# DNA damage response > homologous recombination repair (HR) > BRCC DNA-damage response complex > component BRCA2

Organism: Digitaria exilis
Source: MapMan bin assignment (PLAZA 5.0)

Genes assigned to this bin (2):
- Dexi5B01G0005790
- Dexi5A01G0005410

Identifier: 14.3.2.1
Parent bin: DNA damage response > homologous recombination repair (HR) > BRCC DNA-damage response complex
